anthocyanidin modification (Arabidopsis)

Organism: Zea mays B97
Source: MaizeGDB_E2P2_B97 E2P2 pathway table (computationally predicted pathway/genome database)

Identifier: PWY-7450
Synonyms: Arabidopsis anthocyanin A11 biosynthesis
Pathway class: Anthocyanin Biosynthesis
Linked pathways: cyanidin -> anthocyanin biosynthesis
Evidence in the reference record: experimental
References: PMID 20035037, 11830144, 15807784, 21899608, 17425720, 17292360, 17600138, 23298714

Summary (from the reference record of this pathway):
The phenylpropanoid biosynthesis (see phenylpropanoid biosynthesis, initial reactions, phenylpropanoid biosynthesis) generates a multitude of compounds involved in structural integrity, plant defense and interactions with the biotic and abiotic environment [PMID 20035037]. It is also the gateway to a number of phenylpropanoid derivatives, for instance flavonoids which fulfill important roles in the reproduction and survival of plants. The model plant Arabidopsis thaliana represents the most thoroughly researched plant in terms of elucidating the biosynthetic routes, enzymes, encoding genes and regulatory aspects of the diverse compound classes originating from the basic phenylpropanoids. Descendants of this compounds, e.g. simple anthocyanins are often further modified by sequential hydroxylation, methylation, glucosylation and acylation which often results in complex anthocyanin structures such as the main anthocyanin found in Arabidopsis, i.e. -O-(2 [PMID 11830144]. Such modifications are discussed as metabolic events which may alter light-absorption properties, stabilize pigments, effect water solubility, lower enzymatic degradation and enhance their bioavailability in diet. The pathway depicted above describes the biosynthetic route of this compound also referred to as A11 according to the classification of [PMID 15807784]. Although the various steps leading to A11 have been enzymatically characterized and the reaction sequence is supported by experimental data certain modifications may still occur in a different order, for instance the xylosylation [PMID 21899608] or early acylation [PMID 17425720] of cyanidin-3-O-β-D-glucoside which is illustrated by the fork in the pathway which eventually merges into the formation of -O-xylosyl) 6. Nevertheless, in general the biosynthetic route to A11 is thought to proceed in a defined order rather than in a network of reactions [PMID 17425720]. Oftentimes enzymes catalyzing modification steps in secondary metabolism are characterized by broad substrate specificity and may not be identifiable through sequence homology which requires variegated approaches including transcriptomics and metabolomics analyses [PMID 17425720, 15807784, 17292360, 15908604]. The xylosylation at C-2" and the coumaryolation at C-6" appear to be the first modifications of cyanidin-3-O-β-D-glucoside because cyanidin 3,5-di-O-β-D-glucoside is not a suitable acceptor for the corresponding cyanidin 2"-xylosyltransferase [PMID 21899608] and cyanidin 6"-coumaroyltransferase [PMID 17425720]. Following the 5-O-glucosylation of -O-xylosyl) 6 [PMID 15807784] malonysation of the 5-Oglucose moiety is next because the cyanidin 5-O-glucoside 6"-O-malonyltransferase (5MaT) does not accept more advanced modified cyanide where the coumaroyl group has been further glucosylated [PMID 17292360]. In vivo experiments with Arabidopsis mutants with a knocked out serine carboxypeptidase-like (SCPL) enzyme that catalyzes sinapoylation indicate that this is the second to last step in the A11 formation [PMID 17600138] which biosynthesis is finalized by an acylglucose dependent anthocyanin glucosyltransferase [PMID 23298714].

Steps:
1. cyanidin + UDP-α-D-glucose => cyanidin-3-O-β-D-glucoside + UDP + H+ (EC 2.4.1.115; RXN1F-775)
   enzyme: anthocyanidin 3-O-glucosyltransferase, encoded by Zm00018ab110750, Zm00018ab204380, Zm00018ab204390, Zm00018ab250450, Zm00018ab338020, Zm00018ab392080
2. cyanidin-3-O-β-D-glucoside + UDP-α-D-xylose => cyanidin 3-O-β-D-sambubioside + UDP + H+ (EC 2.4.2.51; RXN-15326)
   no enzyme is linked to this step in the database
3. cyanidin 3-O-β-D-sambubioside + (E)-4-coumaroyl-CoA + H+ => cyanidin 3-O-β-D-(p-coumaroyl)-sambubioside + coenzyme A (EC 2.3.1; RXN-15329)
   no enzyme is linked to this step in the database
4. cyanidin-3-O-β-D-glucoside + (E)-4-coumaroyl-CoA => cyanidin 3-O-β-D-p-coumaroylglucoside + coenzyme A (EC 2.3.1; RXN-15327)
   no enzyme is linked to this step in the database
   follows step 1
5. cyanidin 3-O-β-D-p-coumaroylglucoside + UDP-α-D-xylose => cyanidin 3-O-β-D-(p-coumaroyl)-sambubioside + UDP (EC 2.4.2; RXN-15328)
   no enzyme is linked to this step in the database
6. cyanidin 3-O-β-D-(p-coumaroyl)-sambubioside + UDP-α-D-glucose => cyanidin 3-O-[2"-O-(xylosyl)-6"-O-(p-coumaroyl) glucoside] 5-O-glucoside + UDP (EC 2.4.1; RXN-15330)
   no enzyme is linked to this step in the database
   follows step 3
7. cyanidin 3-O-[2"-O-(xylosyl)-6"-O-(p-coumaroyl) glucoside] 5-O-glucoside + malonyl-CoA + H+ => cyanidin 3-O-[2"-O-(xylosyl)-6"-O-(p-coumaroyl) glucoside] 5-O-malonylglucoside + coenzyme A (EC 2.3.1; RXN-15331)
   no enzyme is linked to this step in the database
8. cyanidin 3-O-[2"-O-(xylosyl)-6"-O-(p-coumaroyl) glucoside] 5-O-malonylglucoside + 1-O-sinapoyl-β-D-glucose => cyanidin 3-O-[2"-O-(2"'-O-(sinapoyl) xylosyl) 6"-O-(p-coumaroyl) glucoside] 5-O-[6""-O-(malonyl) glucoside + D-glucopyranose (EC 2.3.1; RXN-15332)
   no enzyme is linked to this step in the database
9. cyanidin 3-O-[2"-O-(2"'-O-(sinapoyl) xylosyl) 6"-O-(p-coumaroyl) glucoside] 5-O-[6""-O-(malonyl) glucoside + 1-O-sinapoyl-β-D-glucose => cyanidin 3-O-[2"-O-(2"'-O-(sinapoyl) xylosyl) 6"-O-(p-O-(glucosyl)-p-coumaroyl) glucoside] 5-O-[6""-O-(malonyl) glucoside + sinapate + H+ (EC 2.4.1; RXN-15333)
   no enzyme is linked to this step in the database

Genes (6): Zm00018ab110750, Zm00018ab204380, Zm00018ab204390, Zm00018ab250450, Zm00018ab338020, Zm00018ab392080
